# Tyrosine metabolism - Thermomonas sp. HDW16
KEGG pathway theh00350
Organism: Thermomonas sp. HDW16 (Prokaryotes > Bacteria > other Gammaproteobacteria > Thermomonas)
Projected from a reference pathway through KEGG orthologs, so not all of it need apply to this organism.
Class: Metabolism > Amino acid metabolism

Tyrosine degradation, tyrosine => homogentisate (module M00044, partly present)
1) L-Tyrosine <=> 3-(4-Hydroxyphenyl)pyruvate. L-Tyrosine + 2-Oxoglutarate <=> 3-(4-Hydroxyphenyl)pyruvate + L-Glutamate (R00734, EC 2.6.1.1, 2.6.1.9). Catalysed by aspartate aminotransferase: G7079_11115; histidinol-phosphate aminotransferase: G7079_09445, G7079_07275.
2) 3-(4-Hydroxyphenyl)pyruvate => Homogentisate. 3-(4-Hydroxyphenyl)pyruvate + Oxygen <=> Homogentisate + CO2 (R02521, EC 1.13.11.27). Catalysed by 4-hydroxyphenylpyruvate dioxygenase: hppD (G7079_12865).
3) Homogentisate => 4-Maleylacetoacetate. Homogentisate + Oxygen <=> 4-Maleylacetoacetate (R02519, EC 1.13.11.5). Catalysed by homogentisate 1,2-dioxygenase: G7079_12860.
4) 4-Maleylacetoacetate <=> 4-Fumarylacetoacetate (R03181, EC 5.2.1.2). Catalysed by maleylacetoacetate isomerase: maiA (G7079_12695).
5) 4-Fumarylacetoacetate => Acetoacetate + Fumarate. Acetoacetate + Fumarate <=> 4-Fumarylacetoacetate + H2O (R01364, EC 3.7.1.2). Catalysed by fumarylacetoacetate (FAA) hydrolase: G7079_12700.

Further reactions
* Tyramine => 4-Hydroxyphenylacetaldehyde. Tyramine + H2O + Oxygen <=> 4-Hydroxyphenylacetaldehyde + Ammonia + Hydrogen peroxide (R02382, EC 1.4.3.4). Catalysed by monoamine oxidase: G7079_03240.
* 3-Fumarylpyruvate => Pyruvate + Fumarate. 3-Fumarylpyruvate + H2O <=> Fumarate + Pyruvate (R01085, EC 3.7.1.20). Catalysed by fumarylpyruvate hydrolase: G7079_03865.
* Dopamine => 3,4-Dihydroxyphenylacetaldehyde. Dopamine + H2O + Oxygen <=> 3,4-Dihydroxyphenylacetaldehyde + Ammonia + Hydrogen peroxide (R04300, EC 1.4.3.4). Catalysed by monoamine oxidase: G7079_03240.
* 3-Methoxytyramine => 3-Methoxy-4-hydroxyphenylacetaldehyde. 3-Methoxytyramine + H2O + Oxygen <=> 3-Methoxy-4-hydroxyphenylacetaldehyde + Hydrogen peroxide + Ammonia (R04890, EC 1.4.3.4). Catalysed by monoamine oxidase: G7079_03240.
* L-Noradrenaline => 3,4-Dihydroxymandelaldehyde. L-Noradrenaline + H2O + Oxygen <=> 3,4-Dihydroxymandelaldehyde + Ammonia + Hydrogen peroxide (R02532, EC 1.4.3.4). Catalysed by monoamine oxidase: G7079_03240.
* L-Normetanephrine => 3-Methoxy-4-hydroxyphenylglycolaldehyde. L-Normetanephrine + H2O + Oxygen <=> 3-Methoxy-4-hydroxyphenylglycolaldehyde + Ammonia + Hydrogen peroxide (R04893, EC 1.4.3.4). Catalysed by monoamine oxidase: G7079_03240.
* L-Adrenaline => 3,4-Dihydroxymandelaldehyde. L-Adrenaline + H2O + Oxygen <=> 3,4-Dihydroxymandelaldehyde + Methylamine + Hydrogen peroxide (R02919, EC 1.4.3.4). Catalysed by monoamine oxidase: G7079_03240.
* L-Metanephrine => 3-Methoxy-4-hydroxyphenylglycolaldehyde. L-Metanephrine + H2O + Oxygen <=> 3-Methoxy-4-hydroxyphenylglycolaldehyde + Hydrogen peroxide + Methylamine (R04894, EC 1.4.3.4). Catalysed by monoamine oxidase: G7079_03240.
* 3,4-Dihydroxyphenylethyleneglycol <=> 3,4-Dihydroxymandelaldehyde. 3,4-Dihydroxyphenylethyleneglycol + NAD+ <=> 3,4-Dihydroxymandelaldehyde + NADH + H+ (R04880, EC 1.1.1.1). Catalysed by S-(hydroxymethyl)glutathione dehydrogenase / alcohol dehydrogenase: G7079_02495.
